Clusters of the STRING functional association network
Organism: Bacillus anthracis str. 'Ames Ancestor'

Beta-lactamase-related: GBAA_RS11110, adP1, GBAA_RS13565, GBAA_RS16305, GBAA_RS17290
Catalytic activity, acting on DNA, and Single-stranded DNA binding: dnaA, dnaN1, yaaA, recF, gyrB, gyrA, dnaX, holB, pcrB, pcrA, ligA, GBAA_RS01735, GBAA_RS01740, topB1, GBAA_RS02600, dnaB-2, GBAA_RS05330, helD, GBAA_RS06365, recQ1, recU, GBAA_RS08125, topB2, ssb2, dnaN2, GBAA_RS13870, recQ2, GBAA_RS16060, GBAA_RS17855, lexA, mutL, mutS, polC, topA, recG, recN, nfo, sigA, dnaG, holA, recJ, tgt, queA, yrzS, ruvB, ruvA, uvrC, ytaF-2, mutM, polA, dnaE, uvrA, uvrB, dnaB, ssb1
Catalytic activity, acting on DNA, and Single-stranded DNA binding: dnaA, dnaN1, yaaA, recF, gyrB, gyrA, dnaX, holB, topB1, GBAA_RS02600, dnaB-2, GBAA_RS05330, recQ1, recU, GBAA_RS08125, topB2, ssb2, dnaN2, recQ2, GBAA_RS16060, GBAA_RS17855, lexA, mutL, mutS, polC, topA, recG, recN, nfo, sigA, dnaG, holA, recJ, tgt, queA, yrzS, ruvB, ruvA, uvrC, ytaF-2, mutM, polA, dnaE, uvrA, uvrB, dnaB, ssb1
Mixed, incl. Glycosyltransferase like family 2, and Beta-lactamase-related: GBAA_RS02690, GBAA_0498, GBAA_RS33060, GBAA_RS02710, GBAA_RS02715, GBAA_RS02720, GBAA_RS02725
Catalytic activity, acting on DNA, and Single-stranded DNA binding: dnaA, dnaN1, yaaA, recF, gyrB, gyrA, dnaX, holB, topB1, GBAA_RS02600, dnaB-2, GBAA_RS05330, recQ1, recU, GBAA_RS08125, topB2, ssb2, dnaN2, recQ2, GBAA_RS16060, GBAA_RS17855, lexA, mutL, mutS, polC, topA, recG, recN, nfo, sigA, dnaG, holA, recJ, uvrC, ytaF-2, mutM, polA, dnaE, uvrA, uvrB, dnaB, ssb1
Mixed, incl. Alpha/beta hydrolase fold-1, and Dienelactone hydrolase: GBAA_RS02015, GBAA_RS05380, GBAA_1107, GBAA_RS05770, GBAA_RS09760, GBAA_RS11985, hlyIIR, GBAA_RS13495, pdxR, mleBCA, GBAA_2739, GBAA_RS15595, phaZ, GBAA_RS18820, GBAA_RS18830, GBAA_RS18835, GBAA_RS18875, GBAA_RS22250, GBAA_RS22630, GBAA_RS24430, GBAA_RS25050, GBAA_RS25055, GBAA_RS25065
Alpha/beta hydrolase fold-1, and Aminotransferases, class-I, pyridoxal-phosphate-binding site: GBAA_RS05380, GBAA_RS09760, GBAA_RS11985, GBAA_RS13495, pdxR, mleBCA, GBAA_2739, GBAA_RS15595, phaZ, GBAA_RS18820, GBAA_RS18830, GBAA_RS18835, GBAA_RS18875, GBAA_RS22250, GBAA_RS24430, GBAA_RS25050, GBAA_RS25055, GBAA_RS25065
Alpha/beta hydrolase fold-1: GBAA_RS05380, GBAA_RS09760, GBAA_RS11985, GBAA_RS15595, phaZ, GBAA_RS18820, GBAA_RS18830, GBAA_RS18835, GBAA_RS18875, GBAA_RS22250, GBAA_RS24430
DNA repair, and DNA topoisomerase, type IA: topB1, GBAA_RS02600, GBAA_RS05330, recQ1, recU, GBAA_RS08125, topB2, recQ2, GBAA_RS16060, lexA, mutL, mutS, topA, recG, recN, nfo, recJ, uvrC, ytaF-2, mutM, polA, uvrA, uvrB
Epoxide hydrolase-like, and Alpha/beta hydrolase fold-1: GBAA_RS05380, GBAA_RS11985, GBAA_RS15595, GBAA_RS22250, GBAA_RS24430
Mixed, incl. DNA helicase, ATP-dependent, RecQ type, and DNA topoisomerase, type IA: topB1, GBAA_RS02600, GBAA_RS05330, recQ1, GBAA_RS08125, recQ2, mutL, mutS, topA, recG
Mixed, incl. Dienelactone hydrolase, and Transcriptional regulator TetR, C-terminal, Firmicutes type: GBAA_RS02015, GBAA_1107, GBAA_RS05770, hlyIIR, GBAA_RS22630
Mixed, incl. Nitrogen utilization, and Dimeric alpha-beta barrel: GBAA_RS00120, GBAA_RS01580, GBAA_RS01755, GBAA_RS04135, GBAA_RS04140, GBAA_RS07015, GBAA_RS07020, GBAA_RS07025, GBAA_RS07030, GBAA_RS07035, GBAA_RS08190, GBAA_RS08195, GBAA_RS09400, GBAA_RS13115, GBAA_RS30270, GBAA_RS14570, GBAA_RS14575, GBAA_RS14580, GBAA_RS15480, GBAA_RS15485, ycaC, GBAA_RS15495, GBAA_RS15500, GBAA_RS15615, GBAA_RS15620, GBAA_RS15625, GBAA_RS15845, GBAA_RS15850, GBAA_RS15855, GBAA_RS15860, GBAA_RS15865, GBAA_RS15870, GBAA_3309, GBAA_RS16140, ectB, hypF, hypE, GBAA_RS16160, GBAA_RS16165, GBAA_RS16170
Mixed, incl. Nitrogen utilization, and ATPase complex: GBAA_RS00120, GBAA_RS01755, GBAA_RS07015, GBAA_RS07020, GBAA_RS07025, GBAA_RS07030, GBAA_RS07035, GBAA_RS08190, GBAA_RS08195, GBAA_RS09400, GBAA_RS13115, GBAA_RS30270, GBAA_RS14570, GBAA_RS14575, GBAA_RS14580, GBAA_RS15615, GBAA_RS15620, GBAA_RS15625, GBAA_3309, GBAA_RS16140, ectB, hypF, hypE, GBAA_RS16160, GBAA_RS16165, GBAA_RS16170
Mixed, incl. Nitrogen utilization, and DJ-1/PfpI: GBAA_RS00120, GBAA_RS01755, GBAA_RS07015, GBAA_RS07020, GBAA_RS07025, GBAA_RS07030, GBAA_RS07035, GBAA_RS09400, GBAA_RS13115, GBAA_RS30270, GBAA_RS14570, GBAA_RS14575, GBAA_RS14580, GBAA_RS15615, GBAA_RS15620, GBAA_RS15625
Mixed, incl. Nitrogen utilization, and DJ-1/PfpI: GBAA_RS00120, GBAA_RS01755, GBAA_RS09400, GBAA_RS13115, GBAA_RS30270, GBAA_RS14570, GBAA_RS14575, GBAA_RS14580, GBAA_RS15615, GBAA_RS15620, GBAA_RS15625
DJ-1/PfpI, and Nitrogen utilization: GBAA_RS00120, GBAA_RS01755, GBAA_RS13115, GBAA_RS30270, GBAA_RS15615
Mismatch repair, and 5-3 exonuclease: topB1, recQ1, GBAA_RS08125, mutL, mutS
Mixed, incl. SseB protein N-terminal domain, and AhpD-like: GBAA_RS07015, GBAA_RS07020, GBAA_RS07025, GBAA_RS07030, GBAA_RS07035
Mixed, incl. ATPase complex, and Nitrogen utilization: GBAA_RS08190, GBAA_RS08195, GBAA_3309, GBAA_RS16140, ectB, hypF, hypE, GBAA_RS16160, GBAA_RS16165, GBAA_RS16170
ATPase complex, and Aminotransferase class-III: GBAA_3309, GBAA_RS16140, ectB, hypF, hypE
Mixed, incl. Nitrogen utilization, and Methyltransferase type 12: GBAA_RS01580, GBAA_RS04135, GBAA_RS04140, GBAA_RS15480, GBAA_RS15485, ycaC, GBAA_RS15495, GBAA_RS15500, GBAA_RS15845, GBAA_RS15850, GBAA_RS15855, GBAA_RS15860, GBAA_RS15865, GBAA_RS15870
Mixed, incl. Nitrogen utilization, and Methyltransferase type 12: GBAA_RS01580, GBAA_RS04135, GBAA_RS04140, GBAA_RS15480, GBAA_RS15485, ycaC, GBAA_RS15495, GBAA_RS15500
Mixed, incl. Xenobiotic catabolic process, and Methylglyoxal catabolic process: GBAA_RS15845, GBAA_RS15850, GBAA_RS15855, GBAA_RS15860, GBAA_RS15865, GBAA_RS15870
Mixed, incl. Penicillin and cephalosporin biosynthesis, and Lysozyme activity: GBAA_RS01220, GBAA_RS05885, GBAA_RS12250, bla1, GBAA_RS13830, GBAA_RS13835, GBAA_RS13840, GBAA_RS13845, GBAA_RS16235, bla2, GBAA_RS17050, GBAA_RS17055, GBAA_RS17060, aiiA, GBAA_RS18925, GBAA_RS25705, GBAA_RS25710, GBAA_RS25715, GBAA_RS25720, GBAA_RS25725
Mixed, incl. Penicillin and cephalosporin biosynthesis, and Methylglyoxal catabolic process: GBAA_RS01220, GBAA_RS05885, GBAA_RS12250, bla1, GBAA_RS13830, GBAA_RS13835, GBAA_RS13840, GBAA_RS13845, GBAA_RS16235, bla2, aiiA, GBAA_RS18925, GBAA_RS25710
Penicillin and cephalosporin biosynthesis, and Transglycosylase SLT domain: GBAA_RS01220, GBAA_RS05885, bla1, GBAA_RS16235, GBAA_RS18925, GBAA_RS25710
Mostly uncharacterized, incl. EamA domain, and Sulfur metabolism: GBAA_RS01150, GBAA_0207, czcR, GBAA_RS01165, yrzO, GBAA_RS02280, GBAA_RS02285, GBAA_0951, GBAA_RS05075, GBAA_RS05080, GBAA_RS05355, GBAA_RS05360, GBAA_RS08080, GBAA_RS08085, GBAA_RS08090, GBAA_RS08095, GBAA_RS09100, GBAA_RS09105, GBAA_RS09840, GBAA_RS12545, GBAA_RS13005, GBAA_RS13015, GBAA_3210, GBAA_RS15710, cuyA, GBAA_RS16010, GBAA_RS16015, GBAA_RS16020, GBAA_RS16025, GBAA_RS16105, GBAA_RS16110, GBAA_RS16880, GBAA_RS16885, GBAA_RS20560, GBAA_RS20565, GBAA_RS20570, GBAA_RS20895, ypoP, GBAA_RS20910, GBAA_RS20915, GBAA_RS33025, GBAA_RS21655, GBAA_RS21660, GBAA_RS22845, ohrA, GBAA_RS23805, GBAA_RS24320, GBAA_RS24655, GBAA_RS24660, GBAA_RS25595, GBAA_RS25600, GBAA_5247, GBAA_5250, GBAA_RS25625, GBAA_RS25630
Mostly uncharacterized, incl. Biosynthesis of various secondary metabolites - part 2, and EamA domain: GBAA_RS01150, GBAA_0207, czcR, GBAA_RS01165, yrzO, GBAA_RS02280, GBAA_RS02285, GBAA_RS09100, GBAA_RS09105, GBAA_RS09840, GBAA_RS16010, GBAA_RS16015, GBAA_RS16020, GBAA_RS16025, GBAA_RS16105, GBAA_RS16110, GBAA_RS20560, GBAA_RS20565, GBAA_RS20570, GBAA_RS21660, GBAA_RS23805, GBAA_RS25595, GBAA_RS25600, GBAA_5247, GBAA_5250, GBAA_RS25625, GBAA_RS25630
Mixed, incl. Biosynthesis of various secondary metabolites - part 2, and EamA domain: GBAA_RS01150, GBAA_0207, czcR, GBAA_RS01165, yrzO, GBAA_RS02280, GBAA_RS02285, GBAA_RS09100, GBAA_RS09105, GBAA_RS09840, GBAA_RS16010, GBAA_RS16015, GBAA_RS16020, GBAA_RS16025, GBAA_RS20560, GBAA_RS20565, GBAA_RS20570, GBAA_RS21660, GBAA_RS23805
Mixed, incl. Biosynthesis of various secondary metabolites - part 2, and RDD family: GBAA_RS09100, GBAA_RS09105, GBAA_RS09840, GBAA_RS16010, GBAA_RS16015, GBAA_RS16020, GBAA_RS16025, GBAA_RS20560, GBAA_RS20565, GBAA_RS20570, GBAA_RS21660
Mixed, incl. RDD family, and Protein carboxylation: GBAA_RS09100, GBAA_RS09105, GBAA_RS09840, GBAA_RS20565, GBAA_RS21660
Mixed, incl. Protein of unknown function DUF3948, and LysR, substrate-binding: GBAA_RS01150, GBAA_0207, czcR, GBAA_RS01165, yrzO
Mixed, incl. YuzL-like protein, and Tetracyclin repressor-like, C-terminal domain: GBAA_RS16105, GBAA_RS16110, GBAA_RS25595, GBAA_RS25600, GBAA_5247, GBAA_5250, GBAA_RS25625, GBAA_RS25630
Mostly uncharacterized, incl. Polyketide cyclase/dehydrase, and Ascorbate and aldarate metabolism: GBAA_0951, GBAA_RS05075, GBAA_RS05080, GBAA_RS05355, GBAA_RS05360, GBAA_RS08080, GBAA_RS08085, GBAA_RS08090, GBAA_RS08095, GBAA_RS12545, GBAA_RS13005, GBAA_RS13015, GBAA_3210, GBAA_RS15710, cuyA, GBAA_RS16880, GBAA_RS16885, GBAA_RS22845, ohrA, GBAA_RS24320, GBAA_RS24655, GBAA_RS24660
Mixed, incl. Polyketide cyclase/dehydrase, and Ascorbate and aldarate metabolism: GBAA_RS05355, GBAA_RS05360, GBAA_RS08080, GBAA_RS08085, GBAA_RS08090, GBAA_RS08095, GBAA_RS12545, cuyA, GBAA_RS16880, GBAA_RS16885, GBAA_RS22845, ohrA, GBAA_RS24320, GBAA_RS24655, GBAA_RS24660
Mixed, incl. Polyketide cyclase/dehydrase, and Ascorbate and aldarate metabolism: GBAA_RS05355, GBAA_RS05360, GBAA_RS16880, GBAA_RS16885, GBAA_RS22845, ohrA, GBAA_RS24655, GBAA_RS24660
Mixed, incl. Oxidoreductase activity, acting on a sulfur group of donors, quinone or similar compound as acceptor, and Transsulfuration: GBAA_RS08080, GBAA_RS08085, GBAA_RS08090, GBAA_RS08095, GBAA_RS12545, cuyA, GBAA_RS24320
Mixed, incl. HPP family, and CGNR zinc finger: GBAA_0951, GBAA_RS05075, GBAA_RS05080, GBAA_RS13005, GBAA_RS13015, GBAA_3210, GBAA_RS15710
Mixed, incl. Extracellular space, and CAP domain: GBAA_RS01215, GBAA_RS02210, bclA, GBAA_RS06290, GBAA_RS06540, GBAA_RS06600, GBAA_RS06675, GBAA_RS07500, mphL, GBAA_RS08175, GBAA_RS08180, GBAA_RS08565, GBAA_RS10965, GBAA_RS10970, GBAA_RS11305, GBAA_RS12145, bclB, cas2, GBAA_RS15895, GBAA_RS16215, betA, GBAA_RS17925, GBAA_RS18090, GBAA_RS18655, GBAA_RS20140, GBAA_RS20575, GBAA_RS20580, GBAA_RS20585, GBAA_RS21115, GBAA_RS21120, GBAA_RS22280, GBAA_RS23150, GBAA_RS24180, GBAA_RS26600
